microRNA family: miR-146-5p (seed GAGAACU)
Species: Gallus gallus
Database: TargetScanHuman 8.0
Description: Members: gga-miR-146a-5p UGAGAACUGAAUUCCAUGGGUU; gga-miR-146b-5p UGAGAACUGAAUUCCAUAGGCG; gga-miR-146c-5p UGAGAACUGAAUUCCAUGGACUG
Method: default predictions from seed matches in 3' UTRs; a lower score predicts stronger repression; sites lie in this species' sequence aligned to the human 3' UTR, and genes are matched by the human symbol

Cumulative weighted context++ score -0.4 or lower (2):
- DCX (doublecortin)
- NOVA1 (NOVA alternative splicing regulator 1)

Score from -0.4 to -0.2 (16):
- SPI1 (Spi-1 proto-oncogene)
- UBN2 (ubinuclein 2)
- NFATC2 (nuclear factor of activated T-cells 2)
- KBTBD4 (kelch repeat and BTB domain containing 4)
- EIF4G2 (eukaryotic translation initiation factor 4 gamma 2)
- GDNF (glial cell derived neurotrophic factor)
- ZBTB2 (zinc finger and BTB domain containing 2)
- PQLC1 (PQ loop repeat containing 1)
- DOT1L (DOT1 like histone lysine methyltransferase)
- PHOX2B (paired like homeobox 2b)
- CENPX (centromere protein X)
- CDC14A (cell division cycle 14A)
- SEPSECS (Sep (O-phosphoserine) tRNA:Sec (selenocysteine) tRNA synthase)
- KLF4 (Kruppel like factor 4)
- MMP16 (matrix metallopeptidase 16)
- STRBP (spermatid perinuclear RNA binding protein)

Score weaker than -0.2, or not scored (39):
PTCD1 JAZF1 DPP9 PARD6B LGALS8 DUSP16 EIF5A2 AMN ATG7 QKI GRK5 ASB6 RUNX1T1 MYT1 PIP5K1B FRYL ZFYVE1 LRIG2 SNAP25 USP3 ZNRF3 HIPK3 RPS15 ZNF827 ATP5J2-PTCD1
SNX22 ZFP36L2 DCP1A RSPO2 SP8 RABGAP1 KDM2B ZNF148 ROBO1 ABL2 TMEM33 LRP2 SCN1A RIMS2
